Lipoprotein biosynthesis (diacylglyceryl transfer) in Microbacterium ginsengiterrae

Class: Protein modification. Proteins placed by automatic annotation (unreviewed entries).

Member: phosphatidylglycerol--prolipoprotein diacylglyceryl transferase (EC 2.5.1.145). Genes: lgt (HD600_002617, A0A7W9CEF8)
  L-cysteinyl-[prolipoprotein] + a 1,2-diacyl-sn-glycero-3-phospho-(1'-sn-glycerol) = an S-1,2-diacyl-sn-glyceryl-L-cysteinyl-[prolipoprotein] + sn-glycerol 1-phosphate + H(+) [RHEA:56712]
